Organism: Daucus carota
Source: MapMan bin assignment (PLAZA 5.0)

Genes assigned to this bin (2):
- DCAR_030480
- DCAR_023336

MapMan bin: Lipid metabolism > lipid degradation > fatty acid degradation > glyoxylate cycle > acetate-malate shunt > peroxisomal acetyl-CoA synthetase (ACN/BZU)
Identifier: 5.7.3.6.6.1
Parent bin: Lipid metabolism > lipid degradation > fatty acid degradation > glyoxylate cycle > acetate-malate shunt
